Pathway: Taurine and hypotaurine metabolism - Candidatus Competibacteraceae bacterium Lyne_18-Q3-R50-59_BATAC.383_cln
KEGG pathway cbly00430
Organism: Candidatus Competibacteraceae bacterium Lyne_18-Q3-R50-59_BATAC.383_cln (Prokaryotes > Bacteria > other Gammaproteobacteria > unclassified Gammaproteobacteria)
Derived from the reference map by orthology, which does not show that the pathway is active here.
Only part of this genome's gene assignments is listed here.
Class: Metabolism > Metabolism of other amino acids

Reactions:
- Acetyl-CoA <=> Acetyl phosphate. Acetyl-CoA + Orthophosphate <=> CoA + Acetyl phosphate (R00230, EC 2.3.1.8). Catalysed by phosphate acetyltransferase: pta (IPM89_02425).
- L-Alanine <=> Pyruvate. L-Alanine + NAD+ + H2O <=> Pyruvate + Ammonia + NADH + H+ (R00396, EC 1.4.1.1). Catalysed by alanine dehydrogenase: ald (IPM89_10815).

Modules complete in this genome:
- Phosphate acetyltransferase-acetate kinase pathway, acetyl-CoA => acetate (M00579)
